One subsystem of 2932264.3 (emmamglass/ProbioticsAndWomensHealth), a genome-scale metabolic model of Bowdeniella massiliensis: 3 reactions and 3 genes.
The model file names no subsystems; reactions are grouped by the subsystem or pathway that their identifiers have in BiGG, VMH, KEGG or MetaCyc, so a group may be only a fragment of its pathway.
Identifiers like dco:SAMEA4475696_1249 are KEGG genes, often of other species, which seem to stand in for this genome's matching genes.

1. Atp:Butanoate 1-Phosphotransferase, EC 2.7.2.7
   Butyrate + ATP <-> Butanoylphosphate + ADP  (cytosol)
   Genes: dco:SAMEA4475696_1249

2. Butanoyl-Coa:Phosphate Butanoyltransferase, EC 2.3.1.19
   Phosphate + Butyryl-CoA <-> Butanoylphosphate + CoA  (cytosol)
   Genes: got:AXE85_04825

3. butanal dehydrogenase, EC 1.2.1.10, 1.2.1.57, 1.2.1.87
   Butanal + NAD + CoA <-> NADH + H+ + Butyryl-CoA  (cytosol)
   Genes: rain:Rai3103_00285

Subsystem: Butanoate metabolism